Pathway: One carbon pool by folate - Actinomyces timonensis
KEGG pathway atin00670
Organism: Actinomyces timonensis (Prokaryotes > Bacteria > Actinomycetota > Actinomyces)
Derived from the reference map by orthology, which does not show that the pathway is active here.
Only part of this genome's gene assignments is listed here.
Class: Metabolism > Metabolism of cofactors and vitamins

[Reactions]
* L-Methionine => S-Adenosyl-L-methionine. Orthophosphate + Diphosphate + S-Adenosyl-L-methionine <=> ATP + L-Methionine + H2O (R00177, EC 2.5.1.6). Catalysed by S-adenosylmethionine synthetase: metK (ABXS69_06260).
* 10-Formyltetrahydrofolate => Tetrahydrofolate. 10-Formyltetrahydrofolate + H2O <=> Formate + Tetrahydrofolate (R00944, EC 3.5.1.10). Catalysed by formyltetrahydrofolate deformylase: purU (ABXS69_03820).
* L-Homocysteine => L-Methionine. S-Methyl-L-methionine + L-Homocysteine <=> 2 L-Methionine (R11063, EC 2.1.1.10). Catalysed by homocysteine S-methyltransferase: mmuM (ABXS69_07765).

[Other genes on the map]
* lpdA (ABXS69_06635): dihydrolipoyl dehydrogenase [K00382; EC 1.8.1.4]
